Vitamin B12 metabolism in Dolosigranulum pigrum ATCC 51524
Subsystem of AGORA2 Dolosigranulum pigrum ATCC 51524, a genome-scale metabolic model of Dolosigranulum pigrum ATCC 51524, version 2.01. It holds 6 reactions.

1. Cobinamide adenyltransferase, EC 2.5.1.17
   ATP + Cobinamide + H+ <=> Adenosyl cobinamide + triphosphate(5-)  (cytosol)

2. Adenosyl cobinamide kinase, EC 2.7.1.156
   Adenosyl cobinamide + ATP => Adenosyl cobinamide phosphate + ADP + H+  (cytosol)

3. Adenosyl cobinamide phosphate guanyltransferase, EC 2.7.1.156
   Adenosyl cobinamide phosphate + GTP + H+ => Adenosine-GDP-cobinamide + Diphosphate  (cytosol)

4. Adenosylcobalamin 5-phosphate synthase, EC 3.1.3.73
   Adenosine-GDP-cobinamide + N1-(alpha-D-ribosyl)-5,6-dimethylbenzimidazole => Adenosylcobalamin + GMP + H+  (cytosol)

5. Oxygen Independent coproporphyrinogen-III oxidase, EC 1.3.99.22
   2 S-Adenosyl-L-methionine + Coproporphyrinogen III => 2 CO2 + 2 5-Deoxyadenosine + 2 L-methionine + Protoporphyrinogen IX  (cytosol)

6. alpha-ribazole 5-phosphate phosphatase, EC 3.1.3.-
   N1-(5-Phospho-alpha-D-ribosyl)-5,6-dimethylbenzimidazole + H2O => phosphate + N1-(alpha-D-ribosyl)-5,6-dimethylbenzimidazole  (cytosol)